Pathway: Phosphonate and phosphinate metabolism - Prunus avium (sweet cherry)
KEGG pathway pavi00440
Organism: Prunus avium (sweet cherry) (Eukaryotes > Plants > Eudicots > Rose family)
Genes are placed on KEGG's reference pathway by orthology. The organism may not use every step.
Class: Metabolism > Metabolism of other amino acids

## Reactions
* 2-Aminoethylphosphonate => CMP-2-aminoethylphosphonate. CTP + 2-Aminoethylphosphonate <=> Diphosphate + CMP-2-aminoethylphosphonate (R04247, EC 2.7.7.14). Catalysed by ethanolamine-phosphate cytidylyltransferase: 110758397, PECT1 (110769357).
* CMP-2-aminoethylphosphonate => Diacylglyceryl-2-aminoethylphosphonate. CMP-2-aminoethylphosphonate + 1,2-Diacyl-sn-glycerol <=> CMP + Diacylglyceryl-2-aminoethylphosphonate (R04920, EC 2.7.8.1). Catalysed by ethanolaminephosphotransferase: 110768488.
* N-Trimethyl-2-aminoethylphosphonate => CMP-N-trimethyl-2-aminoethylphosphonate. CTP + N-Trimethyl-2-aminoethylphosphonate <=> Diphosphate + CMP-N-trimethyl-2-aminoethylphosphonate (R02590, EC 2.7.7.15). Catalysed by choline-phosphate cytidylyltransferase: 110745286, 110768719.
